# Predicted complex ELP6-ZBTB25-ZNF639
Organism: Homo sapiens
Complex Portal accession: CPX-19081

Components:
ZBTB25 (Zinc finger and BTB domain-containing protein 25, UniProt P24278)
ELP6 (Elongator complex protein 6, UniProt Q0PNE2)
ZNF639 (Zinc finger protein 639, UniProt Q9UID6)

hu.MAP: huMAP3_09540.1
Evidence: machine learning method evidence used in automatic assertion (ECO:0008004)